Organism: Krasilnikoviella flava. Proteins placed by automatic annotation (unreviewed entries).

Member: UDP-N-acetylglucosamine diphosphorylase (EC 2.7.7.23); glucosamine-1-phosphate N-acetyltransferase (EC 2.3.1.157). Genes: glmU (SAMN04324258_0431, A0A1T5IEM2)
  N-acetyl-alpha-D-glucosamine 1-phosphate + UTP + H(+) = UDP-N-acetyl-alpha-D-glucosamine + diphosphate [RHEA:13509]
  alpha-D-glucosamine 1-phosphate + acetyl-CoA = N-acetyl-alpha-D-glucosamine 1-phosphate + CoA + H(+) [RHEA:13725]

Pathway: LPS lipid A biosynthesis (bacterial outer membrane biogenesis) in Krasilnikoviella flava.
